Cellular respiration > glycolysis > methylglyoxal degradation > lactoyl-glutathione lyase (GLX1)
Carpinus fangiana, MapMan bin assignment (PLAZA 5.0)

Identifier: 2.1.2.1
Parent bin: Cellular respiration > glycolysis > methylglyoxal degradation

Genes assigned to this bin (4):
- Cfa000211
- Cfa003218
- Cfa010307
- Cfa025448
